protein O-mannosylation III (mammals, core M3)

Organism: Homo sapiens
Source: HumanCyc (gene list; steps from MetaCyc)
The source copy stores no step order; order and directions below are inferred from shared metabolites.

Identifier: PWY-7979
Pathway class: Protein Glycosylation
Expected taxonomic range: Metazoa

Reactions in order:
1. GDP-α-D-mannose + a dolichyl phosphate => GDP + a dolichyl β-D-mannosyl phosphate (EC 2.4.1.83; 2.4.1.83-RXN)
   enzyme: Dolichyl-phosphate mannosyltransferase, encoded by DPM1 + DPM3
   follows step 2
2. a dolichyl β-D-mannosyl phosphate + a [protein]-(L-serine/L-threonine) => a dolichyl phosphate + a 3-O-(α-D-mannosyl)-(Ser/Thr)-[protein] + H+ (EC 2.4.1.109; 2.4.1.109-RXN)
   enzyme: dolichyl-phosphate-mannose—protein mannosyltransferase, encoded by POMT2 + POMT1; located in endoplasmic reticulum membrane, endoplasmic reticulum
3. UDP-N-acetyl-α-D-glucosamine + a 3-O-(α-D-mannosyl)-(Ser/Thr)-[protein] => a 3-O-[N-acetyl-β-D-glucosaminyl-(1→4)-α-D-mannosyl)]-(Ser/Thr)-[protein] + UDP + H+ (EC 2.4.1.312; RXN-19399)
   enzyme: protein O-linked-mannose β-1,4-N-acetylglucosaminyltransferase, encoded by POMGNT2; located in endoplasmic reticulum membrane, endoplasmic reticulum
4. UDP-N-acetyl-α-D-galactosamine + a 3-O-[N-acetyl-β-D-glucosaminyl-(1→4)-α-D-mannosyl)]-(Ser/Thr)-[protein] => a 3-O-[N-acetyl-β-D-galactosaminyl-(1→3)-N-acetyl-β-D-glucosaminyl-(1→4)-α-D-mannosyl]-(Ser/Thr)-[protein] + UDP + H+ (EC 2.4.1.313; RXN-19398)
   enzyme: β-1,3-N-acetylgalactosaminyltransferase, encoded by B3GALNT2; located in Golgi apparatus, endoplasmic reticulum, Golgi membrane
5. ATP + a 3-O-[N-acetyl-β-D-galactosaminyl-(1→3)-N-acetyl-β-D-glucosaminyl-(1→4)-α-D-mannosyl]-(Ser/Thr)-[protein] => a 3-O-[N-acetyl-β-D-galactosaminyl-(1→3)-N-acetyl-β-D-glucosaminyl-(1→4)-6-phospho-α-D-mannosyl)]-Ser/Thr-[protein] + ADP + H+ (EC 2.7.1.183; RXN-19397)
   enzyme: protein O-mannose kinase, encoded by POMK; cofactors: Mg2+; located in endoplasmic reticulum membrane, endoplasmic reticulum

Genes (13): DPM1, DPM3, POMT2, POMT1, POMGNT2, B3GALNT2, POMK, DPM2, TMEM260, TMTC1, TMTC2, TMTC3, TMTC4
